Organism: Carica papaya
Source: MapMan bin assignment (PLAZA 5.0)

Genes assigned to this bin (1):
- Cpa.g.sc160.14

MapMan bin: Lipid metabolism > phytosterol biosynthesis > phytosterol C4-demethylation complex > scaffold protein component ERG28
Identifier: 5.5.2.5
Parent bin: Lipid metabolism > phytosterol biosynthesis > phytosterol C4-demethylation complex
